D-glycero-D-manno-heptose 7-phosphate biosynthesis in Ectopseudomonas chengduensis

Class: Carbohydrate biosynthesis. Proteins placed by automatic annotation (unreviewed entries).

Sub-pathway: D-glycero-alpha-D-manno-heptose 7-phosphate and D-glycero-beta-D-manno-heptose 7-phosphate from sedoheptulose 7-phosphate
Step 1 of 1: D-sedoheptulose-7-phosphate isomerase (EC 5.3.1.28). Genes: gmhA (SAMN05216576_104138, A0A1G6MPH8), gmhA (SAMN05216576_11096, A0A1G6RSX7)
  2 D-sedoheptulose 7-phosphate = D-glycero-alpha-D-manno-heptose 7-phosphate + D-glycero-beta-D-manno-heptose 7-phosphate [RHEA:27489]
